One subsystem of EMBL GEMs Nitratireductor indicus C115, a genome-scale metabolic model of Nitratireductor indicus C115: 3 reactions and 3 genes.
The model file names no subsystems; reactions are grouped by the subsystem or pathway that their identifiers have in BiGG, VMH, KEGG or MetaCyc, so a group may be only a fragment of its pathway.

- D-Fructose 1-phosphate <=> Dihydroxyacetone phosphate + D-Glyceraldehyde in the cytosol. D Fructose 1 phosphate D glyceraldehyde 3 phosphate lyase (EC 4.1.2.13), no gene assigned.
- GTP + H+ + D-Mannose 1-phosphate => GDP-D-mannose + Diphosphate in the cytosol. Mannose 1 phosphate guanylyltransferase (EC 2.7.7.13), encoded by WP_009450952.1.
- Nicotinamide adenine dinucleotide + D-Sorbitol => D-Fructose + H+ + Nicotinamide adenine dinucleotide - reduced in the cytosol. D sorbitol dehydrogenase  D fructose producing (EC 1.1.1.15), encoded by WP_009449338.1 or WP_009449986.1.

Subsystem: Fructose and mannose metabolism